Pathway: Inositol phosphate metabolism - Crateriforma spongiae
KEGG pathway cspn00562
Organism: Crateriforma spongiae (Prokaryotes > Bacteria > Planctomycetota > Crateriforma)
Projected from a reference pathway through KEGG orthologs, so not all of it need apply to this organism.
Only part of this genome's gene assignments is listed here.
Class: Metabolism > Carbohydrate metabolism

Reactions
Glycerone phosphate => D-Glyceraldehyde 3-phosphate. D-Glyceraldehyde 3-phosphate <=> Glycerone phosphate (R01015, EC 5.3.1.1). Catalysed by triosephosphate isomerase (TIM): tpiA (ACLV6H_11060).
5-Dehydro-L-gluconate <=> D-Tagaturonate (R11772, EC 5.1.-.-). Catalysed by 5-keto-L-gluconate epimerase: ACLV6H_04700.
